Organism: Trifolium pratense
Source: MapMan bin assignment (PLAZA 5.0)

Genes assigned to this bin (1):
- TPR.G15725

MapMan bin: Solute transport > carrier-mediated transport > CDF superfamily > CDF family > metal cation transporter
Identifier: 24.2.9.2.4
Parent bin: Solute transport > carrier-mediated transport > CDF superfamily > CDF family
